Organism: Kushneria konosiri. Proteins placed by automatic annotation (unreviewed entries).

Member: ribonucleoside-diphosphate reductase (EC 1.17.4.1). Genes: B9G99_09725 (A0A2Z2H6S0), B9G99_09730 (A0A2Z2H745)
  a 2'-deoxyribonucleoside 5'-diphosphate + [thioredoxin]-disulfide + H2O = a ribonucleoside 5'-diphosphate + [thioredoxin]-dithiol [RHEA:23252]

Pathway: DNA replication (genetic information processing) in Kushneria konosiri.
